# Photosynthesis > photophosphorylation > photosystem II > repair and reassembly cycle > protease (FtsH1/5)

Organism: Brachypodium distachyon
Source: MapMan bin assignment (PLAZA 5.0)

Genes assigned to this bin (1):
- LOC100842727 (ATP-dependent zinc metalloprotease FTSH 1, chloroplastic)

Identifier: 1.1.1.4.1
Parent bin: Photosynthesis > photophosphorylation > photosystem II > repair and reassembly cycle
